L-threonine biosynthesis in Marinobacter fuscus

Class: Amino-acid biosynthesis. Proteins placed by automatic annotation (unreviewed entries).

Sub-pathway: L-threonine from L-aspartate
Step 1 of 5: aspartate kinase (EC 2.7.2.4). Genes: C7H09_14900 (A0A2T1K563)
  L-aspartate + ATP = 4-phospho-L-aspartate + ADP [RHEA:23776]
Step 2 of 5: aspartate-semialdehyde dehydrogenase (EC 1.2.1.11). Genes: asd (C7H09_17335, A0A2T1K3Z4)
  L-aspartate 4-semialdehyde + phosphate + NADP(+) = 4-phospho-L-aspartate + NADPH + H(+) [RHEA:24284]
Step 3 of 5: homoserine dehydrogenase (EC 1.1.1.3). Genes: C7H09_06815 (A0A2T1KM39)
  L-homoserine + NAD(+) = L-aspartate 4-semialdehyde + NADH + H(+) [RHEA:15757]
Step 5 of 5: threonine synthase (EC 4.2.3.1). Genes: C7H09_06820 (A0A2T1KKU7)
  O-phospho-L-homoserine + H2O = L-threonine + phosphate [RHEA:10840]
